EMBL GEMs Erwinia oleae DAPP PG531: Glycine and Serine Metabolism
Organism: Erwinia oleae DAPP PG531
12 reactions and 18 genes.
The model file names no subsystems; reactions are grouped by the subsystem or pathway that their identifiers have in BiGG, VMH, KEGG or MetaCyc, so a group may be only a fragment of its pathway.

1. D-serine dehydrogenase
   NADP+ + D-Serine ⇌ 2-Aminomalonate semialdehyde + H+ + NADPH  (cytosol)
   Genes: WP_034944281.1

2. L-serine dehydrogenase, EC 1.1.1.276
   NADP+ + L-Serine ⇌ 2-Aminomalonate semialdehyde + H+ + NADPH  (cytosol)
   Genes: WP_034944281.1 or WP_034950251.1

3. Glycerate kinase, EC 2.7.1.31
   ATP + (R)-Glycerate → D-Glycerate 2-phosphate + ADP + H+  (cytosol)
   Genes: WP_034946730.1

4. Phosphoglycerate dehydrogenase, EC 1.1.1.95
   3-Phospho-D-glycerate + NAD+ → 3-Phosphohydroxypyruvate + H+ + NADH  (cytosol)
   Genes: WP_034944638.1 or WP_034948425.1 or WP_034949039.1

5. Phosphoserine transaminase, EC 2.6.1.52
   3-Phosphohydroxypyruvate + L-Glutamate → 2-Oxoglutarate + O-Phospho-L-serine  (cytosol)
   Genes: WP_034913798.1

6. Phosphoserine phosphatase (L-serine), EC 3.1.3.3
   H2O + O-Phospho-L-serine → Phosphate + L-Serine  (cytosol)
   Genes: WP_034913710.1 or WP_034949032.1 or WP_034949394.1

7. Glycine hydroxymethyltransferase, reversible, EC 2.1.2.1
   L-Serine + 5,6,7,8-Tetrahydrofolate ⇌ Glycine + H2O + 5,10-Methylenetetrahydrofolate  (cytosol)
   Genes: WP_034916395.1

8. Glycine C-acetyltransferase, EC 2.3.1.37
   Acetyl-CoA + Glycine ⇌ L-2-Amino-3-oxobutanoate + CoA  (cytosol)
   Genes: WP_034943184.1

9. L-serine deaminase, EC 4.3.1.19
   L-Serine → Ammonium + Pyruvate  (cytosol)
   Genes: WP_034944813.1 or WP_034944920.1 or WP_034948619.1 or (WP_034944813.1 and WP_034944920.1)

10. Phospho-L-serine phosphatase (periplasmic), EC 3.1.3.3
   H2O + O-Phospho-L-serine → Phosphate + L-Serine  (periplasm)
   Genes: WP_084089801.1

11. D-serine deaminase, EC 4.3.1.18
   D-Serine → Ammonium + Pyruvate  (cytosol)
   Genes: WP_034944283.1

12. L-threonine dehydrogenase, EC 1.1.1.103
   NAD+ + L-Threonine → L-2-Amino-3-oxobutanoate + H+ + NADH  (cytosol)
   Genes: WP_034943186.1